C-type lectin receptors (CLRs)

Organism: Schizosaccharomyces pombe
Source: Reactome R-SPO-5621481; GO: stimulatory C-type lectin receptor signaling pathway (GO:0002223)

Inferred computationally, by protein orthology, from the curated human pathway; names of forms and residue numbers follow that pathway's proteins.

Part of: Innate Immune System
Contains the pathways:
- CLEC7A (Dectin-1) signaling

Evidence (PubMed): 24330199, 19521399

Genes (sub-pathways included) (3): pck1, pck2, plc1